Organism: Pseudoxanthomonas composti. Proteins placed by automatic annotation (unreviewed entries).

Sub-pathway: 2-hydroxy-3-oxobutyl phosphate from D-ribulose 5-phosphate
Step 1 of 1: 3,4-dihydroxy-2-butanone-4-phosphate synthase (EC 4.1.99.12). Genes: ribB (EPA99_15885, A0A4Q1JRT2)
  D-ribulose 5-phosphate = (2S)-2-hydroxy-3-oxobutyl phosphate + formate + H(+) [RHEA:18457]

Sub-pathway: 5-amino-6-(D-ribitylamino)uracil from GTP
Step 1 of 4: GTP cyclohydrolase II (EC 3.5.4.25). Genes: ribA (EPA99_15135, A0A4Q1JS29)
  GTP + 4 H2O = 2,5-diamino-6-hydroxy-4-(5-phosphoribosylamino)-pyrimidine + formate + 2 phosphate + 3 H(+) [RHEA:23704]
Step 2 of 4: diaminohydroxyphosphoribosylaminopyrimidine deaminase (EC 3.5.4.26); 5-amino-6-(5-phosphoribosylamino)uracil reductase (EC 1.1.1.193). Genes: ribD (EPA99_15875, A0A4Q1JTC0)
  2,5-diamino-6-hydroxy-4-(5-phosphoribosylamino)-pyrimidine + H2O + H(+) = 5-amino-6-(5-phospho-D-ribosylamino)uracil + NH4(+) [RHEA:21868]
  5-amino-6-(5-phospho-D-ribitylamino)uracil + NADP(+) = 5-amino-6-(5-phospho-D-ribosylamino)uracil + NADPH + H(+) [RHEA:17845]

Sub-pathway: riboflavin from 2-hydroxy-3-oxobutyl phosphate and 5-amino-6-(D-ribitylamino)uracil
Step 1 of 2: 6,7-dimethyl-8-ribityllumazine synthase (EC 2.5.1.78). Genes: ribH (EPA99_15890, A0A4Q1JRW8)
  (2S)-2-hydroxy-3-oxobutyl phosphate + 5-amino-6-(D-ribitylamino)uracil = 6,7-dimethyl-8-(1-D-ribityl)lumazine + phosphate + 2 H2O + H(+) [RHEA:26152]

Pathway: riboflavin biosynthesis (cofactor biosynthesis) in Pseudoxanthomonas composti.
